EMBL GEMs Labrenzia alba CECT 5095: Cofactor and Prosthetic Group Biosynthesis
Organism: Labrenzia alba CECT 5095
126 reactions and 121 genes.
The model file names no subsystems; reactions are grouped by the subsystem or pathway that their identifiers have in BiGG, VMH, KEGG or MetaCyc, so a group may be only a fragment of its pathway.

- Chorismate + L-Glutamine -> 4-amino-4-deoxychorismate + L-Glutamate in the cytosol. 4-amino-4-deoxychorismate synthase (EC 2.6.1.85), encoded by WP_055120150.1.
- 4-amino-4-deoxychorismate -> 4-Aminobenzoate + H+ + Pyruvate in the cytosol. 4-aminobenzoate synthase (EC 4.1.3.38), encoded by mltG or WP_055120150.1.
- 4-Aminobenzoate + 6-hydroxymethyl-dihydropterin pyrophosphate -> Dihydropteroate + Diphosphate in the cytosol. Dihydropteroate synthase (EC 2.5.1.15), encoded by WP_055114643.1.
- ATP + Dihydropteroate + L-Glutamate -> ADP + 7,8-Dihydrofolate + H+ + Phosphate in the cytosol. Dihydrofolate synthase (EC 6.3.2.17), encoded by ACO6TI_RS06335 or WP_082442516.1.
- 7,8-Dihydrofolate + H+ + NADPH <-> NADP+ + 5,6,7,8-Tetrahydrofolate in the cytosol. Dihydrofolate reductase (EC 1.5.1.3), encoded by WP_055117269.1 or WP_055119560.1.
- ATP + L-Cysteine + L-Glutamate -> ADP + Gamma-L-Glutamyl-L-cysteine + H+ + Phosphate in the cytosol. Gamma-glutamylcysteine synthetase (EC 6.3.2.2), encoded by WP_055111506.1.
- ATP + Gamma-L-Glutamyl-L-cysteine + Glycine -> ADP + Reduced glutathione + H+ + Phosphate in the cytosol. Glutathione synthetase (EC 6.3.2.3), encoded by WP_055115416.1.
- Formaldehyde + Reduced glutathione <-> Hydroxymethylglutathione in the cytosol. Formaldehyde glutathione ligase (spontaneous) (EC 4.4.1.22), spontaneous (no gene).
- Hydroxymethylglutathione + NAD+ <-> S-Formylglutathione + H+ + NADH in the cytosol. Formaldehyde dehydrogenase (EC 1.1.1, 1.1.1.284), encoded by WP_055110945.1 or ACO6TI_RS19380.
- S-Formylglutathione + H2O -> Formate + Reduced glutathione + H+ in the cytosol. S-Formylglutathione hydralase (EC 3.1.2.12), encoded by WP_055118202.1 or WP_055120496.1.
- Oxidized glutathione + H+ + NADPH <-> 2 Reduced glutathione + NADP+ in the cytosol. Glutathione oxidoreductase (EC 1.8.1.7), encoded by gor.
- ATP + L-Glutamate + TRNA (Glu) -> AMP + L-Glutamyl-tRNA(Glu) + Diphosphate in the cytosol. Glutamyl-tRNA synthetase (EC 6.1.1.24), encoded by WP_055115597.1 or WP_055118698.1 or WP_055121192.1.
- L-Glutamyl-tRNA(Glu) + H+ + NADPH -> L-Glutamate 1-semialdehyde + NADP+ + TRNA (Glu) in the cytosol. Glutamyl-tRNA reductase (EC 1.2.1.70), no gene assigned.
- L-Glutamate 1-semialdehyde <-> 5-Amino-4-oxopentanoate in the cytosol. Glutamate-1-semialdehyde aminotransferase (EC 5.4.3.8), encoded by WP_055391599.1.
- 2 5-Amino-4-oxopentanoate -> H+ + 2 H2O + Porphobilinogen in the cytosol. Porphobilinogen synthase (EC 4.2.1.24), encoded by WP_055118872.1.
- H2O + 4 Porphobilinogen -> Hydroxymethylbilane + 4 Ammonium in the cytosol. Hydroxymethylbilane synthase (EC 4.3.1.8), no gene assigned.
- Hydroxymethylbilane -> H2O + Uroporphyrinogen III in the cytosol. Uroporphyrinogen-III synthase (EC 4.2.1.75), encoded by cobA.
- 2 S-Adenosyl-L-methionine + Uroporphyrinogen III -> 2 S-Adenosyl-L-homocysteine + Dihydrosirohydrochlorin + H+ in the cytosol. Uroporphyrinogen methyltransferase (EC 2.1.1.107), encoded by WP_055119931.1 or cobA or WP_055391783.1.
- Dihydrosirohydrochlorin + NAD+ -> H+ + NADH + Sirohydrochlorin in the cytosol. Sirohydrochlorin dehydrogenase (NAD) (EC 1.3.1.76), encoded by WP_055119931.1 or cobA or WP_055391783.1.
- Fe2+ + Sirohydrochlorin -> 3 H+ + Siroheme in the cytosol. Sirohydrochlorin ferrochelatase (EC 4.99.1.4), encoded by WP_055119931.1 or cobA or WP_055391783.1.
- 4 H+ + Uroporphyrinogen III -> 4 CO2 + Coproporphyrinogen III in the cytosol. Uroporphyrinogen decarboxylase (uroporphyrinogen III) (EC 4.1.1.37), encoded by WP_055115679.1.
- Coproporphyrinogen III + 2 H+ + O2 -> 2 CO2 + 2 H2O + Protoporphyrinogen IX in the cytosol. Coproporphyrinogen oxidase (O2 required) (EC 1.3.3.3), encoded by WP_055115349.1 or WP_055117902.1.
- 1.5 O2 + Protoporphyrinogen IX -> 3 H2O + Protoporphyrin in the cytosol. Protoporphyrinogen oxidase (aerobic) (EC 1.3.3.4), encoded by WP_055114380.1 or WP_055115275.1 or WP_082442703.1.
- Fe2+ + Protoporphyrin -> 2 H+ + Protoheme in the cytosol. Ferrochelatase (EC 4.99.1.1), encoded by hemH.
- Farnesyl diphosphate + H2O + Protoheme -> Heme O + Diphosphate in the cytosol. Heme O synthase (EC 2.5.1.-), encoded by WP_055111158.1.
- 3 Fumarate + Protoporphyrinogen IX -> Protoporphyrin + 3 Succinate in the cytosol. Protoporphyrinogen oxidase (anaerobic) (EC 1.3.3.4), encoded by WP_082442703.1.
- 2 S-Adenosyl-L-methionine + Coproporphyrinogen III -> 2 CO2 + 2 5'-Deoxyadenosine + 2 L-Methionine + Protoporphyrinogen IX in the cytosol. Oxygen Independent coproporphyrinogen-III oxidase (EC 1.3.99.22), encoded by WP_055112664.1 or WP_055115349.1.
- 5'-Deoxyadenosine + H2O -> 5'-deoxyribose + Adenine in the cytosol. 5'-deoxyadenosine nuclosidase, no gene assigned.
- L-Glutamate + 2-Oxo-3-hydroxy-4-phosphobutanoate <-> 2-Oxoglutarate + O-Phospho-4-hydroxy-L-threonine in the cytosol. O-Phospho-4-hydroxy-L-threonine:2-oxoglutarate aminotransferase (EC 2.6.1.52), no gene assigned.
- H2O + O-Phospho-4-hydroxy-L-threonine -> 4-Hydroxy-L-threonine + Phosphate in the cytosol. 4-Hydroxy-L-threonine synthase (EC 4.2.3.1), encoded by WP_055111174.1.
- 1-deoxy-D-xylulose 5-phosphate + NAD+ + O-Phospho-4-hydroxy-L-threonine -> CO2 + H+ + 2 H2O + NADH + Pyridoxine 5'-phosphate + Phosphate in the cytosol. Pyridoxine 5'-phosphate synthase, encoded by ACO6TI_RS26445 and WP_055118585.1.
- O2 + Pyridoxine 5'-phosphate -> Hydrogen peroxide + Pyridoxal 5'-phosphate in the cytosol. Pyridoxine 5'-phosphate oxidase (EC 1.4.3.5), encoded by pdxH.
- D-Alanine + Pyridoxal 5'-phosphate -> Pyridoxamine 5'-phosphate + Pyruvate in the cytosol. D-alanine transaminase, encoded by WP_055118860.1.
- H2O + Pyridoxamine 5'-phosphate -> Phosphate + Pyridoxamine in the cytosol. Hypothetical enyme (EC 3.1.3.74), no gene assigned.
- ATP + Pyridoxamine -> ADP + H+ + Pyridoxamine 5'-phosphate in the cytosol. Pyridoxamine kinase (EC 2.7.1.35), encoded by WP_055114756.1.
- H2O + O2 + Pyridoxamine 5'-phosphate -> Hydrogen peroxide + Ammonium + Pyridoxal 5'-phosphate in the cytosol. Pyridoxamine 5'-phosphate oxidase (EC 1.4.3.5), encoded by pdxH.
- L-Alanine + Pyridoxal 5'-phosphate -> Pyridoxamine 5'-phosphate + Pyruvate in the cytosol. Alanine transaminase, encoded by WP_055118860.1.
- H2O + Pyridoxal 5'-phosphate -> Phosphate + Pyridoxal in the cytosol. Pyridoxal 5-phosphate phosphatase (EC 3.1.3.74), encoded by WP_055114756.1.
- ATP + Pyridoxal -> ADP + H+ + Pyridoxal 5'-phosphate in the cytosol. Pyridoxal kinase (EC 2.7.1.35), encoded by WP_055114756.1.
- H2O + Pyridoxine 5'-phosphate -> Phosphate + Pyridoxine in the cytosol. Pyridoxine 5-phosphate phosphatase (EC 3.1.3.74), encoded by WP_055114756.1.
- ATP + Pyridoxine -> ADP + H+ + Pyridoxine 5'-phosphate in the cytosol. Pyridoxine kinase (EC 2.7.1.35), encoded by WP_055114756.1.
- 2-Demethylmenaquinone 8 + S-Adenosyl-L-methionine -> S-Adenosyl-L-homocysteine + H+ + Menaquinone 8 in the cytosol. S-adenosylmethione:2-demethylmenaquinone methyltransferase, encoded by WP_055119102.1 or WP_055120206.1 or ACO6TI_RS29370.
- L-Aspartate + Menaquinone 8 -> H+ + Iminoaspartate + Menaquinol 8 in the cytosol. L-aspartate oxidase, encoded by WP_055111267.1.
- Dihydroxyacetone phosphate + Iminoaspartate -> 2 H2O + Phosphate + Quinolinate in the cytosol. Quinolinate synthase (EC 2.5.1.72), encoded by nadA.
- 2 H+ + 5-Phospho-alpha-D-ribose 1-diphosphate + Quinolinate -> CO2 + Nicotinate D-ribonucleotide + Diphosphate in the cytosol. Nicotinate-nucleotide diphosphorylase (carboxylating) (EC 2.4.2.19), encoded by WP_055111269.1.
- L-Aspartate + H+ -> Beta-Alanine + CO2 in the cytosol. Aspartate 1-decarboxylase (EC 4.1.1.15), encoded by WP_055114883.1.
- Beta-Alanine + ATP + (R)-Pantoate -> AMP + H+ + (R)-Pantothenate + Diphosphate in the cytosol. Pantothenate synthase (EC 6.3.2.1), encoded by WP_055119564.1.
- ATP + (R)-Pantothenate -> D-4'-Phosphopantothenate + ADP + H+ in the cytosol. Pantothenate kinase (EC 2.7.1.33), encoded by coaA.
- L-Aspartate + Ubiquinone-8 -> H+ + Iminoaspartate + Ubiquinol-8 in the cytosol. L-aspartate oxidase, encoded by WP_055111267.1.
- L-Aspartate + Fumarate -> H+ + Iminoaspartate + Succinate in the cytosol. L-aspartate oxidase (EC 1.5.99), encoded by WP_055111267.1.
- L-Aspartate + O2 -> H+ + Hydrogen peroxide + Iminoaspartate in the cytosol. L-aspartate oxidase (EC 1.4.3.16), encoded by WP_055111267.1.
- GTP + H2O -> Cyclic pyranopterin monophosphate + Diphosphate in the cytosol. Cyclic pyranopterin monophosphate synthase (EC 4.1.99.18), encoded by (moaC and WP_055391901.1) or (moaC and WP_082442840.1).
- Cyclic pyranopterin monophosphate + Cu2+ + 2 MoaD Protein with thiocarboxylate -> 5 H+ + 2 MoaD Protein with carboxylate + Molybdopterin in the cytosol. Molybdopterin synthase, encoded by moaD and WP_055117809.1.
- ATP + H+ + MoaD Protein with carboxylate -> MoaD Protein with bound AMP + Diphosphate in the cytosol. Molybdopterin synthase sulfurylase, encoded by WP_055116474.1.
- IscS with bound sulfur + MoaD Protein with bound AMP + NADH -> AMP + IscS sulfur acceptor protein + MoaD Protein with thiocarboxylate + NAD+ in the cytosol. MoaD sulfuration (nadh, assumed), no gene assigned.
- L-Cysteine + IscS sulfur acceptor protein -> L-Alanine + IscS with bound sulfur in the cytosol. ISC Cysteine desulfuration, encoded by WP_055120790.1.
- ATP + H+ + Molybdopterin -> Adenylated molybdopterin + Diphosphate in the cytosol. Molybdopterin adenylyltransferase (EC 2.7.7.75), encoded by WP_029063783.1 or mog.
- Molybdenum cofactor + Adenylated molybdopterin -> AMP + Bis-molybdenum cofactor + Cu2+ in the cytosol. Bis-molybdenum cofactor synthase, encoded by WP_055118300.1 or WP_055120470.1 or WP_055391902.1.
- Bis-molybdenum cofactor + GTP + H+ -> Bis-molybdopterin mono-guanine dinucleotide + Diphosphate in the cytosol. Bis-molybdopterin guanine dinucleotide synthase (single GDP), encoded by WP_055118964.1 or WP_082442839.1 or (mobB and WP_055118964.1).
- Bis-molybdopterin mono-guanine dinucleotide + GTP + H+ -> Bis-molybdopterin guanine dinucleotide + Diphosphate in the cytosol. Bis-molybdopterin guanine dinucleotide synthase, encoded by WP_055118964.1 or WP_082442839.1 or (mobB and WP_055118964.1).
- 2 H+ + Molybdate + Adenylated molybdopterin -> AMP + Cu2+ + H2O + Molybdenum cofactor in the cytosol. Molybdenum cofactor synthase, encoded by WP_055118300.1 or WP_055120470.1 or WP_055391902.1.
- D-Ribulose 5-phosphate -> 3,4-dihydroxy-2-butanone 4-phosphate + Formate + H+ in the cytosol. 3,4-Dihydroxy-2-butanone-4-phosphate synthase (EC 4.1.99.12), encoded by ribB.
- 4-(1-D-Ribitylamino)-5-aminouracil + 3,4-dihydroxy-2-butanone 4-phosphate -> 6,7-Dimethyl-8-(1-D-ribityl)lumazine + 2 H2O + Phosphate in the cytosol. Riboflavin synthase (EC 2.5.1.78), encoded by ACO6TI_RS17600 or (ACO6TI_RS17600 and WP_055118856.1).
- 2 6,7-Dimethyl-8-(1-D-ribityl)lumazine -> 4-(1-D-Ribitylamino)-5-aminouracil + Riboflavin in the cytosol. Riboflavin synthase (EC 2.5.1.9), encoded by ACO6TI_RS17600 or ribH or WP_055118856.1 or (ACO6TI_RS17600 and WP_055118856.1).
- ATP + Riboflavin -> ADP + FMN + H+ in the cytosol. Riboflavin kinase (EC 2.7.1.26), encoded by WP_055111113.1 or WP_055115402.1.
- ATP + FMN + H+ -> FAD + Diphosphate in the cytosol. FMN adenylyltransferase (EC 2.7.7.2), encoded by WP_055111113.1.
- FMN + H+ + NADH -> Reduced FMN + NAD+ in the cytosol. FMN reductase (EC 1.5.1.42), encoded by WP_055118463.1.
- H+ + 1-hydroxy-2-methyl-2-(E)-butenyl 4-diphosphate + NADH -> Dimethylallyl diphosphate + H2O + NAD+ in the cytosol. 1-hydroxy-2-methyl-2-(E)-butenyl 4-diphosphate reductase (dmpp) (EC 1.17.1.2), encoded by ispH or WP_055119359.1.
- Dimethylallyl diphosphate + Isopentenyl diphosphate -> Geranyl diphosphate + Diphosphate in the cytosol. Dimethylallyltranstransferase (EC 2.5.1.1), encoded by WP_055115641.1 or WP_082442452.1.
- Geranyl diphosphate + Isopentenyl diphosphate -> Farnesyl diphosphate + Diphosphate in the cytosol. Geranyltranstransferase (EC 2.5.1.10), encoded by WP_055115641.1 or WP_082442452.1.
- Farnesyl diphosphate + 5 Isopentenyl diphosphate -> All-trans-Octaprenyl diphosphate + 5 Diphosphate in the cytosol. Octaprenyl pyrophosphate synthase (EC 2.5.1.90), encoded by WP_082442452.1.
- 1,4-Dihydroxy-2-naphthoate + H+ + All-trans-Octaprenyl diphosphate -> 2-Demethylmenaquinol 8 + CO2 + Diphosphate in the cytosol. 1,4-dihydroxy-2-naphthoate octaprenyltransferase (EC 2.5.1.74), no gene assigned.
- 2-Demethylmenaquinol 8 + S-Adenosyl-L-methionine -> S-Adenosyl-L-homocysteine + H+ + Menaquinol 8 in the cytosol. S-adenosylmethione:2-demthylmenaquinole methyltransferase (menaquinone 8) (EC 2.1.1.163), encoded by WP_055111325.1 or WP_055116341.1 or WP_055119102.1.
- 4-Hydroxybenzoate + All-trans-Octaprenyl diphosphate -> 3-Octaprenyl-4-hydroxybenzoate + Diphosphate in the cytosol. Hydroxybenzoate octaprenyltransferase (EC 2.5.1.39), encoded by WP_055111135.1.
- 3-Octaprenyl-4-hydroxybenzoate + H+ -> 2-Octaprenylphenol + CO2 in the cytosol. Octaprenyl-hydroxybenzoate decarboxylase (EC 4.1.1.98), no gene assigned.
- 2-Octaprenylphenol + 0.5 O2 -> 2-Octaprenyl-6-hydroxyphenol in the cytosol. 2-Octaprenylphenol hydroxylase, encoded by WP_055119104.1.
- Farnesyl diphosphate + 8 Isopentenyl diphosphate -> 8 Diphosphate + Undecaprenyl diphosphate in the cytosol. Undecaprenyl diphosphate synthase (EC 2.5.1, 2.5.1.31, 2.5.1.), encoded by WP_055121182.1.
- ATP + 1-deoxy-D-xylulose -> ADP + 1-deoxy-D-xylulose 5-phosphate + H+ in the cytosol. 1-Deoxy-D-xylulose kinase (EC 2.7.1), encoded by WP_055391506.1.
- 1-deoxy-D-xylulose 5-phosphate + H+ + NADPH -> 2-C-methyl-D-erythritol 4-phosphate + NADP+ in the cytosol. 1-deoxy-D-xylulose reductoisomerase (EC 1.1.1.267), encoded by WP_055121215.1.
- 2-C-methyl-D-erythritol 4-phosphate + CTP + H+ -> 4-(cytidine 5'-diphospho)-2-C-methyl-D-erythritol + Diphosphate in the cytosol. 2-C-methyl-D-erythritol 4-phosphate cytidylyltransferase (EC 2.7.7.60), encoded by WP_082442917.1.
- 4-(cytidine 5'-diphospho)-2-C-methyl-D-erythritol + ATP -> 2-phospho-4-(cytidine 5'-diphospho)-2-C-methyl-D-erythritol + ADP + H+ in the cytosol. 4-(cytidine 5'-diphospho)-2-C-methyl-D-erythritol kinase (EC 2.7.1.148), encoded by WP_082442411.1.
- 2-phospho-4-(cytidine 5'-diphospho)-2-C-methyl-D-erythritol -> 2-C-methyl-D-erythritol 2,4-cyclodiphosphate + CMP in the cytosol. 2-C-methyl-D-erythritol 2,4-cyclodiphosphate synthase (EC 4.6.1.12), encoded by WP_082442917.1.
- D-Erythrose 4-phosphate + H2O + NAD+ <-> 4-Phospho-D-erythronate + 2 H+ + NADH in the cytosol. Erythrose 4-phosphate dehydrogenase (EC 1.2.1.72), encoded by gap or WP_055114105.1.
- 4-Phospho-D-erythronate + NAD+ <-> H+ + NADH + 2-Oxo-3-hydroxy-4-phosphobutanoate in the cytosol. Erythronate 4-phosphate (4per) dehydrogenase (EC 1.1.1.290), encoded by WP_055113802.1.
- FAD + H+ + NADH -> FADH2 + NAD+ in the cytosol. FAD reductase (EC 1.5.1.45), encoded by ACO6TI_RS25575.
- ATP + GDP -> AMP + H+ + Guanosine 3',5'-bis(diphosphate) in the cytosol. GDP diphosphokinase (EC 2.7.6.5), encoded by WP_055118892.1.
- H2O + Guanosine 3',5'-bis(diphosphate) -> GDP + Diphosphate in the cytosol. Guanosine-3',5'-bis(diphosphate) 3'-diphosphatase (EC 3.1.7.2), encoded by WP_055118892.1.
- Reduced glutathione + H2O -> Cys-Gly + L-Glutamate in the periplasm. Glutathione hydralase (periplasmic) (EC 3.4.19, 3.4.19.13), encoded by WP_055111506.1 or WP_055114725.1.
- GTP + H2O -> 2-Amino-4-hydroxy-6-(erythro-1,2,3-trihydroxypropyl)dihydropteridine triphosphate + Formate + H+ in the cytosol. GTP cyclohydrolase I (EC 3.5.4.16), encoded by queF or folE.
- 2-Amino-4-hydroxy-6-(erythro-1,2,3-trihydroxypropyl)dihydropteridine triphosphate + H2O -> Dihydroneopterin monophosphate + H+ + Diphosphate in the cytosol. Dihydroneopterin triphosphate pyrophosphatase (EC 3.6.1.67), encoded by WP_055111627.1 or WP_055114402.1 or WP_055119221.1 or WP_082442560.1.
- Dihydroneopterin monophosphate + H2O -> Dihydroneopterin + Phosphate in the cytosol. Dihydroneopterin monophosphate dephosphorylase (EC 3.6.1.-), encoded by WP_055111300.1 or WP_055111627.1 or WP_055119221.1 or WP_082442560.1.
- Dihydroneopterin <-> 6-hydroxymethyl dihydropterin + Glycolaldehyde in the cytosol. Dihydroneopterin aldolase reversible (EC 4.1.2.25), encoded by fsa or WP_055121107.1.
- 6-hydroxymethyl dihydropterin + ATP -> 6-hydroxymethyl-dihydropterin pyrophosphate + AMP + H+ in the cytosol. 6-hydroxymethyl-dihydropterin pyrophosphokinase (EC 2.7.6.3), encoded by WP_055114641.1.
- GTP + 3 H2O -> 2,5-Diamino-6-(ribosylamino)-4-(3H)-pyrimidinone 5'-phosphate + Formate + 2 H+ + Diphosphate in the cytosol. GTP cyclohydrolase II (25drapp) (EC 3.5.4.25), encoded by ribB.
- 2,5-Diamino-6-(ribosylamino)-4-(3H)-pyrimidinone 5'-phosphate + H+ + H2O -> 5-Amino-6-(5'-phosphoribosylamino)uracil + Ammonium in the cytosol. Diaminohydroxyphosphoribosylaminopryrimidine deaminase (25drapp) (EC 3.5.4.26), encoded by WP_055118858.1.
- 5-Amino-6-(5'-phosphoribosylamino)uracil + H+ + NADPH -> 5-Amino-6-(5'-phosphoribitylamino)uracil + NADP+ in the cytosol. 5-amino-6-(5-phosphoribosylamino)uracil reductase (EC 1.1.1.193), encoded by WP_055118858.1.
- 5-Amino-6-(5'-phosphoribitylamino)uracil + H2O -> 4-(1-D-Ribitylamino)-5-aminouracil + Phosphate in the cytosol. Pyrimidine phosphatase (EC 3.1.3.-), no gene assigned.
- ATP + GTP -> AMP + Guanosine 3'-diphosphate 5'-triphosphate + H+ in the cytosol. GTP diphosphokinase (EC 2.7.6.5), encoded by WP_055118892.1.
- Guanosine 3'-diphosphate 5'-triphosphate + H2O -> GTP + Diphosphate in the cytosol. Guanosine 3'-diphosphate 5'-triphosphate 3'-diphosphatase (EC 3.1.7.2), encoded by WP_055118892.1.
- 4-Methyl-5-(2-hydroxyethyl)-thiazole + ATP -> 4-Methyl-5-(2-phosphoethyl)-thiazole + ADP + H+ in the cytosol. Hydroxyethylthiazole kinase (EC 2.7.1.50), encoded by ACO6TI_RS25575.
- 2-Methyl-4-amino-5-hydroxymethylpyrimidine diphosphate + 4-Methyl-5-(2-phosphoethyl)-thiazole + H+ -> Diphosphate + Thiamin monophosphate in the cytosol. Thiamine-phosphate diphosphorylase (EC 2.5.1.3), encoded by WP_055118999.1.
- ATP + Thiamin monophosphate -> ADP + Thiamine diphosphate in the cytosol. Thiamine-phosphate kinase (EC 2.7.4.16), encoded by WP_055118850.1.
- 4-Amino-5-hydroxymethyl-2-methylpyrimidine + ATP -> 4-Amino-2-methyl-5-phosphomethylpyrimidine + ADP + H+ in the cytosol. Hydroxymethylpyrimidine kinase (ATP) (EC 2.7.1.49), encoded by WP_055114756.1 or WP_055117018.1.
- 4-Amino-2-methyl-5-phosphomethylpyrimidine + ATP -> 2-Methyl-4-amino-5-hydroxymethylpyrimidine diphosphate + ADP in the cytosol. Phosphomethylpyrimidine kinase (EC 2.7.4.7), encoded by WP_055117018.1.
- Chorismate <-> Isochorismate in the cytosol. Isochorismate synthase (EC 5.4.4.2), no gene assigned.
- H2O + Isochorismate -> 2,3-Dihydro-2,3-dihydroxybenzoate + Pyruvate in the cytosol. Isochorismatase (EC 3.3.2.1), no gene assigned.
- 2,3-Dihydro-2,3-dihydroxybenzoate + NAD+ <-> 2,3-Dihydroxybenzoate + H+ + NADH in the cytosol. 2,3-dihydro-2,3-dihydroxybenzoate dehydrogenase (EC 1.3.1.28), encoded by WP_055120148.1 or WP_055120666.1.
- 2,3-Dihydroxybenzoate + ATP + H+ -> (2,3-Dihydroxybenzoyl)adenylate + Diphosphate in the cytosol. 2,3-dihydroxybenzoate adenylate synthase (EC 2.7.7.58), no gene assigned.
- 3 (2,3-Dihydroxybenzoyl)adenylate + 3 L-seryl-AMP -> 6 AMP + Enterochelin + 6 H+ in the cytosol. Enterochelin synthase, no gene assigned.
- H+ + 1-hydroxy-2-methyl-2-(E)-butenyl 4-diphosphate + NADH -> H2O + Isopentenyl diphosphate + NAD+ in the cytosol. 1-hydroxy-2-methyl-2-(E)-butenyl 4-diphosphate reductase (ipdp) (EC 1.17.1.2), encoded by ispH or WP_055119359.1.
- 3-Methyl-2-oxobutanoate + H2O + 5,10-Methylenetetrahydrofolate -> 2-Dehydropantoate + 5,6,7,8-Tetrahydrofolate in the cytosol. 3-methyl-2-oxobutanoate hydroxymethyltransferase (EC 2.1.2.11), encoded by WP_055119566.1 or WP_055391873.1.
- 2-Dehydropantoate + H+ + NADPH -> NADP+ + (R)-Pantoate in the cytosol. 2-dehydropantoate 2-reductase (EC 1.1.1.169), no gene assigned.
- H2O + NAD+ -> AMP + 2 H+ + NMN in the cytosol. NAD diphosphatase (EC 3.6.1.9), encoded by WP_055117315.1 or WP_055119184.1.
- ATP + H+ + NMN -> NAD+ + Diphosphate in the cytosol. Nicotinamide-nucleotide adenylyltransferase (EC 2.7.7.18), encoded by WP_055119662.1.
- ATP + NAD+ -> ADP + H+ + NADP+ in the cytosol. NAD kinase (EC 2.7.1.23), encoded by ACO6TI_RS23295.
- ATP + Deamino-NAD+ + Ammonium -> AMP + H+ + NAD+ + Diphosphate in the cytosol. NAD synthase (nh3) (EC 6.3.1.5), encoded by WP_055119050.1.
- H2O + NMN -> Phosphate + N Ribosylnicotinamide C11H15N2O5 in the extracellular space. Nmn hydrolysis (EC 3.1.3.5), encoded by WP_055114766.1.
- H2O + Nicotinamide -> Nicotinate + Ammonium in the cytosol. Nicotinamidase (EC 3.5.1.19), encoded by WP_055115540.1 or WP_055118750.1.
- N-((R)-4-Phosphopantothenoyl)-L-cysteine + H+ -> CO2 + Pantetheine 4'-phosphate in the cytosol. Phosphopantothenoylcysteine decarboxylase (EC 4.1.1.36), encoded by WP_055115408.1.
- ATP + H+ + Pantetheine 4'-phosphate -> Dephospho-CoA + Diphosphate in the cytosol. Pantetheine-phosphate adenylyltransferase (EC 2.7.7.3), encoded by coaD.
- ATP + Dephospho-CoA -> ADP + CoA + H+ in the cytosol. Dephospho-CoA kinase (EC 2.7.1.24), encoded by WP_055115279.1 or ACO6TI_RS08530.
- ATP + H+ + L-Serine <-> Diphosphate + L-seryl-AMP in the cytosol. (L-seryl)adenylate synthase, encoded by WP_055117704.1.
- 2-Succinyl-6-hydroxy-2,4-cyclohexadiene-1-carboxylate -> H2O + O-Succinylbenzoate in the cytosol. O-succinylbenzoate-CoA synthase (EC 4.2.1.113), encoded by WP_055121084.1.
- ATP + CoA + O-Succinylbenzoate -> AMP + Diphosphate + O-Succinylbenzoyl-CoA in the cytosol. O-succinylbenzoate-CoA ligase (EC 6.2.1.26), encoded by WP_055113609.1.
- H+ + O-Succinylbenzoyl-CoA -> 1,4-dihydroxy-2-napthoyl-CoA + H2O in the cytosol. 1,4-dihydroxy-2-napthoyl-CoA synthase, no gene assigned.
- 1,4-dihydroxy-2-napthoyl-CoA + H2O -> CoA + 1,4-Dihydroxy-2-naphthoate + H+ in the cytosol. 1,4-dihydroxy-2-napthoyl-CoA thioesterase, encoded by ybgC.

Genes: WP_055111174.1, mltG, WP_055120150.1, WP_055118860.1, WP_055111325.1, WP_055116341.1, WP_055119102.1, WP_055120206.1, ACO6TI_RS29370, WP_055118858.1, WP_055114883.1, WP_055111267.1, WP_055118300.1, WP_055120470.1, WP_055391902.1, WP_055118964.1, WP_082442839.1, mobB, WP_082442411.1, moaC, WP_055391901.1, WP_082442840.1, WP_055115349.1, WP_055117902.1, WP_055112664.1, ribB, WP_055120148.1, WP_055120666.1, WP_055117269.1, WP_055119560.1, ACO6TI_RS06335, WP_082442516.1, ybgC, fsa, WP_055121107.1, WP_055114643.1, WP_055115641.1, WP_082442452.1, ispH, WP_055119359.1, WP_055111300.1, WP_055111627.1, WP_055119221.1, WP_082442560.1, WP_055114402.1, WP_055115279.1, ACO6TI_RS08530, WP_055121215.1, WP_055391506.1, gap, WP_055114105.1, ACO6TI_RS25575, WP_055110945.1, ACO6TI_RS19380, hemH, WP_055111113.1, WP_055118463.1, WP_055391599.1, WP_055118892.1, WP_055111506.1, WP_055115597.1, WP_055118698.1, WP_055121192.1, gor, WP_055114725.1, WP_055115416.1, queF, folE, WP_055111135.1, WP_055111158.1, WP_055114756.1, WP_055117018.1, WP_055114641.1, WP_055120790.1, WP_082442917.1, WP_055119566.1, WP_055391873.1, WP_029063783.1, mog, moaD, WP_055117809.1, WP_055116474.1, WP_055117315.1, WP_055119184.1, ACO6TI_RS23295, WP_055119050.1, WP_055119662.1, WP_055114766.1, WP_055115540.1, WP_055118750.1, WP_055111269.1, WP_055119104.1, WP_055119564.1, pdxH, ACO6TI_RS26445, WP_055118585.1, WP_055113802.1, coaA, WP_055118872.1, WP_055115408.1, WP_055114380.1, WP_055115275.1, WP_082442703.1, coaD, nadA, WP_055115402.1, ACO6TI_RS17600, WP_055118856.1, ribH, WP_055117704.1, WP_055118202.1, WP_055120496.1, WP_055119931.1, cobA, WP_055391783.1, WP_055113609.1, WP_055121084.1, WP_055118850.1, WP_055118999.1, WP_055121182.1, WP_055115679.1